Organism: Lutibacter maritimus. Proteins placed by automatic annotation (unreviewed entries).

Member: dTDP-4-dehydrorhamnose 3,5-epimerase (EC 5.1.3.13). Genes: SAMN04488006_1935 (A0A1I6QN80)
  dTDP-4-dehydro-6-deoxy-alpha-D-glucose = dTDP-4-dehydro-beta-L-rhamnose [RHEA:16969]
Member: dTDP-4-dehydrorhamnose reductase (EC 1.1.1.133). Genes: SAMN04488006_1934 (A0A1I6QNA9)
  dTDP-beta-L-rhamnose + NADP(+) = dTDP-4-dehydro-beta-L-rhamnose + NADPH + H(+) [RHEA:21796]

Pathway: dTDP-L-rhamnose biosynthesis (carbohydrate biosynthesis) in Lutibacter maritimus.
